Alanine, aspartate and glutamate metabolism - Corynebacterium yudongzhengii
KEGG pathway cyz00250
Organism: Corynebacterium yudongzhengii (Prokaryotes > Bacteria > Actinomycetota > Corynebacterium)
Derived from the reference map by orthology, which does not show that the pathway is active here.
Class: Metabolism > Amino acid metabolism

[Reactions]
  Succinate semialdehyde => Succinate. Succinate semialdehyde + NAD+ + H2O <=> Succinate + NADH + H+ (R00713, EC 1.2.1.16). Catalysed by succinate-semialdehyde dehydrogenase / glutarate-semialdehyde dehydrogenase: C3B44_08115.
  Succinate semialdehyde => Succinate. Succinate semialdehyde + NADP+ + H2O <=> Succinate + NADPH + H+ (R00714, EC 1.2.1.16, 1.2.1.79). Catalysed by succinate-semialdehyde dehydrogenase / glutarate-semialdehyde dehydrogenase: C3B44_08115.
  L-Glutamate <=> Ammonia + 2-Oxoglutarate. L-Glutamate + NADP+ + H2O <=> 2-Oxoglutarate + Ammonia + NADPH + H+ (R00248, EC 1.4.1.4). Catalysed by glutamate dehydrogenase (NADP+): C3B44_04015.
  L-Glutamate => L-Glutamine. ATP + L-Glutamate + Ammonia <=> ADP + Orthophosphate + L-Glutamine (R00253, EC 6.3.1.2). Catalysed by glutamine synthetase: C3B44_03355, glnA (C3B44_03445), glnA (C3B44_04155).
  L-Glutamine => Ammonia + L-Glutamate. L-Glutamine + H2O <=> L-Glutamate + Ammonia (R00256, EC 3.5.1.2, 6.3.5.5). Catalysed by glutaminase: C3B44_09400, glsA (C3B44_09405); carbamoyl-phosphate synthase large subunit: carB (C3B44_05230); carbamoyl-phosphate synthase small subunit: C3B44_05225; phosphoribosylformylglycinamidine synthase subunit PurQ / glutaminase: C3B44_09805.
  L-Glutamine => Carbamoyl phosphate. 2 ATP + L-Glutamine + HCO3- + H2O <=> 2 ADP + Orthophosphate + L-Glutamate + Carbamoyl phosphate (R00575, EC 6.3.5.5). Catalysed by carbamoyl-phosphate synthase large subunit: carB; carbamoyl-phosphate synthase small subunit: C3B44_05225.
  L-Glutamine => D-Glucosamine 6-phosphate. L-Glutamine + D-Fructose 6-phosphate <=> L-Glutamate + D-Glucosamine 6-phosphate (R00768, EC 2.6.1.16). Catalysed by glutamine---fructose-6-phosphate transaminase (isomerizing): glmS (C3B44_02180).
  L-Glutamine => 5-Phosphoribosylamine. 5-Phosphoribosylamine + Diphosphate + L-Glutamate <=> L-Glutamine + 5-Phospho-alpha-D-ribose 1-diphosphate + H2O (R01072, EC 2.4.2.14). Catalysed by amidophosphoribosyltransferase: C3B44_09785.
  (S)-1-Pyrroline-5-carboxylate <=> L-Glutamate. (S)-1-Pyrroline-5-carboxylate + NAD+ + 2 H2O <=> L-Glutamate + NADH + H+ (R00707, EC 1.2.1.88). Catalysed by RHH-type transcriptional regulator, proline utilization regulon repressor / proline dehydrogenase / delta 1-pyrroline-5-carboxylate dehydrogenase: C3B44_07360.
  (S)-1-Pyrroline-5-carboxylate <=> L-Glutamate. (S)-1-Pyrroline-5-carboxylate + NADP+ + 2 H2O <=> L-Glutamate + NADPH + H+ (R00708, EC 1.2.1.88). Catalysed by RHH-type transcriptional regulator, proline utilization regulon repressor / proline dehydrogenase / delta 1-pyrroline-5-carboxylate dehydrogenase: C3B44_07360.
  L-Alanine <=> Pyruvate. L-Alanine + 2-Oxoglutarate <=> Pyruvate + L-Glutamate (R00258, EC 2.6.1.2). Catalysed by alanine-synthesizing transaminase: C3B44_10740.
  L-Asparagine => L-Aspartate. L-Asparagine + H2O <=> L-Aspartate + Ammonia (R00485, EC 3.5.1.1). Catalysed by L-asparaginase: C3B44_03760.
  L-Aspartate => Fumarate. L-Aspartate <=> Fumarate + Ammonia (R00490, EC 4.3.1.1). Catalysed by aspartate ammonia-lyase: aspA (C3B44_05630).
  L-Aspartate <=> D-Aspartate (R00491, EC 5.1.1.13). Catalysed by aspartate racemase: C3B44_02600.
  L-Aspartate <=> L-Asparagine. ATP + L-Aspartate + L-Glutamine + H2O <=> AMP + Diphosphate + L-Asparagine + L-Glutamate (R00578, EC 6.3.5.4). Catalysed by asparagine synthase (glutamine-hydrolysing): asnB (C3B44_03520).
  L-Aspartate => N6-(1,2-Dicarboxyethyl)-AMP. GTP + IMP + L-Aspartate <=> GDP + Orthophosphate + N6-(1,2-Dicarboxyethyl)-AMP (R01135, EC 6.3.4.4). Catalysed by adenylosuccinate synthase: C3B44_10355.
  N6-(1,2-Dicarboxyethyl)-AMP => Fumarate. N6-(1,2-Dicarboxyethyl)-AMP <=> Fumarate + AMP (R01083, EC 4.3.2.2). Catalysed by adenylosuccinate lyase: C3B44_09835.
  L-Aspartate => N-Carbamoyl-L-aspartate. Carbamoyl phosphate + L-Aspartate <=> Orthophosphate + N-Carbamoyl-L-aspartate (R01397, EC 2.1.3.2). Catalysed by aspartate carbamoyltransferase catalytic subunit: C3B44_05215.
  L-Aspartate => N-(L-Arginino)succinate. ATP + L-Citrulline + L-Aspartate <=> AMP + Diphosphate + N-(L-Arginino)succinate (R01954, EC 6.3.4.5). Catalysed by argininosuccinate synthase: C3B44_06070.
  N-(L-Arginino)succinate => Fumarate. N-(L-Arginino)succinate <=> Fumarate + L-Arginine (R01086, EC 4.3.2.1). Catalysed by argininosuccinate lyase: argH (C3B44_06065).

[Compounds on the reference map, across all species]
Ammonia; Pyruvate; L-Glutamate; 2-Oxoglutarate; Oxaloacetate; L-Alanine; Succinate; L-Aspartate; L-Glutamine; Fumarate; L-Asparagine; Citrate; Carbamoyl phosphate; Succinate semialdehyde; 4-Aminobutanoate; D-Glucosamine 6-phosphate; D-Aspartate; N-Carbamoyl-L-aspartate; 2-Oxoglutaramate; N-Acetyl-L-aspartate; 2-Oxosuccinamate; 5-Phosphoribosylamine; N-(L-Arginino)succinate; N6-(1,2-Dicarboxyethyl)-AMP; (S)-1-Pyrroline-5-carboxylate; N-Acetylaspartylglutamate; beta-Citryl-L-glutamate; N-Acetylaspartylglutamylglutamate

[Related pathways]
  Glycolysis / Gluconeogenesis; Citrate cycle (TCA cycle); Arginine biosynthesis; Purine metabolism; Pyrimidine metabolism; Glycine, serine and threonine metabolism; Monobactam biosynthesis; Lysine biosynthesis; Arginine and proline metabolism; Histidine metabolism; beta-Alanine metabolism; Cyanoamino acid metabolism; D-Amino acid metabolism; Glutathione metabolism; Amino sugar and nucleotide sugar metabolism; Pyruvate metabolism; Glyoxylate and dicarboxylate metabolism; Butanoate metabolism; C5-Branched dibasic acid metabolism; Nicotinate and nicotinamide metabolism; Pantothenate and CoA biosynthesis; Porphyrin metabolism; Nitrogen metabolism
